Organism: Devosia epidermidihirudinis. Proteins placed by automatic annotation (unreviewed entries).

Sub-pathway: glutathione from L-cysteine and L-glutamate
Step 2 of 2: glutathione synthase (EC 6.3.2.3). Genes: gshB (WH87_08480, A0A0F5QCL1)
  gamma-L-glutamyl-L-cysteine + glycine + ATP = glutathione + ADP + phosphate + H(+) [RHEA:13557]

Pathway: glutathione biosynthesis (sulfur metabolism) in Devosia epidermidihirudinis.
